Complex: Predicted complex CCN2-COA7
Organism: Homo sapiens
Complex Portal accession: CPX-13021

Components:
1. CCN2 (CCN family member 2, UniProt P29279)
2. COA7 (Cytochrome c oxidase assembly factor 7, UniProt Q96BR5)

hu.MAP: huMAP3_08477.1
Evidence: machine learning method evidence used in automatic assertion (ECO:0008004)